4 hydroxyphenylacetate catabolism in Cruoricaptor ignavus DSM 25479
Subsystem of EMBL GEMs Cruoricaptor ignavus DSM 25479, a genome-scale metabolic model of Cruoricaptor ignavus DSM 25479. It holds 4 reactions and 1 gene.
The model file names no subsystems; reactions are grouped by the subsystem or pathway that their identifiers have in BiGG, VMH, KEGG or MetaCyc, so a group may be only a fragment of its pathway.

1. 4 hydroxyphenylacetate 3 monooxygenase FADH2, EC 1.14.14.9
   FADH2 + O2 + 4-Hydroxyphenylacetate → FAD + H2O + 3-4-Dihydroxyphenylacetate  (cytosol)

2. 3 4 dihydroxyphenylacetate 2 3 dioxygenase, EC 1.13.11.15
   O2 + 3-4-Dihydroxyphenylacetate → H+ + 2-Hydroxy-5-carboxymethylmuconate-Semialdehyde  (cytosol)

3. 5 carboxymethyl 2 hydroxymuconate delta isomerase, EC 5.3.3.10
   5-Carboxymethyl-2-hydroxymuconate → 5-Carboxy-2-oxohept-3-enedioate  (cytosol)

4. 5 carboxy 2 oxohept 3 enedioate decarboxylation
   H+ + 5-Carboxy-2-oxohept-3-enedioate → CO2 + 2-Hydroxyhepta-2-4-dienedioate  (cytosol)
   Genes: WP_073179820.1